Organism: Setaria italica

Inferred computationally, by protein orthology, from the curated rice pathway; names of forms and residue numbers follow that pathway's proteins.

Steps in order:

Step 1: Glucosamine--fructose-6-phosphate aminotransferase (isomerizing)
Fru(6)P + L-Gln => L-Glu + GlcN6P
Takes place in: cytosol
Catalyst: Homologues of glucosamine--fructose-6-phosphate aminotransferase 1 (LOC_OS12G03720.1), L-glutamine:D-fructose-6-phosphate transaminase (isomerizing) activity (EC 2.6.1.16)
Where:
  Fru(6)P = beta-D-fructofuranose 6-phosphate(2-)
  L-Gln = L-glutamine zwitterion
  L-Glu = L-glutamate(1-)
  GlcN6P = alpha-D-glucosamine 6-phosphate(1-)
  Homologues of glucosamine--fructose-6-phosphate aminotransferase 1 (LOC_OS12G03720.1) = any of LOC101768209, SETIT_026066mg
Leads to: step 2

Step 2: Glucosamine-phosphate N-acetyltransferase
Ac-CoA + GlcN6P => CoA-SH + AcGlcN6P
Takes place in: cytosol
Catalyst: glucosamine 6-phosphate N-acetyltransferase, glucosamine 6-phosphate N-acetyltransferase activity (EC 2.3.1.4)
Where:
  Ac-CoA = acetyl-CoA(4-)
  CoA-SH = coenzyme A(4-)
  AcGlcN6P = N-acetyl-D-glucosamine 6-phosphate(2-)
  glucosamine 6-phosphate N-acetyltransferase = any of LOC101761686, LOC101752740
Leads to: step 3

Step 3: Phosphoacetylglucosamine mutase
AcGlcN6P => AcGlcN1P
Takes place in: cytosol
Catalyst: LOC101782305, phosphoacetylglucosamine mutase activity (EC 5.4.2.3)
Where:
  AcGlcN1P = N-acetyl-alpha-D-glucosamine 1-phosphate(2-)

Participating genes (5): LOC101752740, LOC101761686, LOC101768209, LOC101782305, SETIT_026066mg

These steps make up the pathway: UDP-N-acetylgalactosamine biosynthesis
Plant Reactome R-SIT-1119386; GO: UDP-N-acetylgalactosamine biosynthetic process (GO:0019277)

Part of: Secondary metabolism